Organism: Anaerosporobacter mobilis DSM 15930. Proteins placed by automatic annotation (unreviewed entries).

Sub-pathway: dimethylallyl diphosphate from (2E)-4-hydroxy-3-methylbutenyl diphosphate
Step 1 of 1: 4-hydroxy-3-methylbut-2-enyl diphosphate reductase (EC 1.17.7.4). Genes: ispH (SAMN02746066_00125, A0A1M7EQD9)
  dimethylallyl diphosphate + 2 oxidized [2Fe-2S]-[ferredoxin] + H2O = (2E)-4-hydroxy-3-methylbut-2-enyl diphosphate + 2 reduced [2Fe-2S]-[ferredoxin] + 2 H(+) [RHEA:24825]
  isopentenyl diphosphate + 2 oxidized [2Fe-2S]-[ferredoxin] + H2O = (2E)-4-hydroxy-3-methylbut-2-enyl diphosphate + 2 reduced [2Fe-2S]-[ferredoxin] + 2 H(+) [RHEA:24488]

Pathway: dimethylallyl diphosphate biosynthesis (isoprenoid biosynthesis) in Anaerosporobacter mobilis DSM 15930.
